MapMan bin: Cellular respiration > oxidative phosphorylation > cytochrome c > CCM cytochrome c maturation system (system I) > heme chaperone (CcmE)
Species: Miscanthus sinensis
Database: MapMan bin assignment (PLAZA 5.0)
Identifier: 2.4.4.2.2
Parent bin: Cellular respiration > oxidative phosphorylation > cytochrome c > CCM cytochrome c maturation system (system I)

Genes assigned to this bin (3):
- Misin01G292200
- Misin12G109200
- Misin17G004400
